RNA biosynthesis > transcriptional regulation > transcription factor (CAMTA)
Allium sativum, MapMan bin assignment (PLAZA 5.0)

Identifier: 15.5.26
Parent bin: RNA biosynthesis > transcriptional regulation

Genes assigned to this bin (9):
Asa7G04154, Asa2G03278, Asa1G03052, Asa4G05384, Asa4G05370, Asa2G04798, Asa0G05232, Asa8G01558, Asa5G03899
